Organism: Jaculus jaculus. Proteins placed by automatic annotation (unreviewed entries).

Member: cytochrome-c oxidase (EC 7.1.1.9). Genes: COX1 (Q710T3)
  4 Fe(II)-[cytochrome c] + O2 + 8 H(+)(in) = 4 Fe(III)-[cytochrome c] + 2 H2O + 4 H(+)(out) [RHEA:11436]
Other members. Genes: LOC101613690 (A0A8C5JYE2), LOC101603576 (A0A8C5K086), LOC101603453 (A0A8C5K0A2), LOC101603115 (A0A8C5K0Q4), LOC101610469 (A0A8C5K510), ENSJJAG00000014059.1 (A0A8C5KHZ8), LOC101601056 (A0A8C5KML9), LOC101606697 (A0A8C5L6H6), LOC101597781 (A0A8C5LA61), ENSJJAG00000021098.1 (A0A8C5LAS3), LOC101605726 (A0A8C5LCU5), LOC101597669 (A0A8C5LHB1), LOC101598728 (A0A8C5NZB8), LOC101598562 (A0A8C5NZT2)

Pathway: oxidative phosphorylation (energy metabolism) in Jaculus jaculus.
